# Carbohydrate metabolism > sucrose metabolism > degradation > invertase activities > acid beta-fructofuranosidase (CWIN)

Organism: Avicennia marina
Source: MapMan bin assignment (PLAZA 5.0)

Genes assigned to this bin (4):
MSTRG.19273, MSTRG.5860, MSTRG.5862, MSTRG.8562

Identifier: 3.1.4.1.1
Parent bin: Carbohydrate metabolism > sucrose metabolism > degradation > invertase activities
